MapMan bin: Coenzyme metabolism > molybdenum cofactor biosynthesis > precursor Z biosynthesis
Species: Oryza brachyantha
Database: MapMan bin assignment (PLAZA 5.0)
Identifier: 7.1.1
Parent bin: Coenzyme metabolism > molybdenum cofactor biosynthesis
Child terms with annotated genes: Coenzyme metabolism > molybdenum cofactor biosynthesis > precursor Z biosynthesis > cyclic pyranopterin monophosphate synthase (CNX2) (1); Coenzyme metabolism > molybdenum cofactor biosynthesis > precursor Z biosynthesis > accessory protein (CNX3) (1)

Coenzyme metabolism > molybdenum cofactor biosynthesis > precursor Z biosynthesis > cyclic pyranopterin monophosphate synthase (CNX2) (1):
- LOC102704020 (GTP 3',8-cyclase, mitochondrial)

Coenzyme metabolism > molybdenum cofactor biosynthesis > precursor Z biosynthesis > accessory protein (CNX3) (1):
- LOC102709833 (cyclic pyranopterin monophosphate synthase, mitochondrial)
